A KEGG organism pathway
Organism: Dermochelys coriacea (leatherback sea turtle) (Eukaryotes > Animals > Reptiles > Testudines)
Projected from a reference pathway through KEGG orthologs, so not all of it need apply to this organism.

## Interactions and regulation (reference wiring, genes placed by orthology)
- Key: -> activation, -| inhibition, => induced expression, =| repressed expression, --- binding, -+- dissociation, ..> indirect effect, -/- lost interaction, ... state change.
- L-Glutamate is linked to GRM1/GRM5, GRM2 group (GRM2, GRM3, GRM4, GRM6, GRM7, GRM8), GRIN3A group (GRIN3A, GRIN3B, GRIN1, GRIN2A, GRIN2B, GRIN2C, GRIN2D), GRIA1 group (GRIA1, GRIA2, GRIA3, GRIA4), GRIK1 group (GRIK1, GRIK2, GRIK3, GRIK4, GRIK5) and SLC1A1 group (SLC1A1, SLC1A2, SLC1A3, SLC1A7, 119847165 [SLC1A2], 119848414 [SLC1A6], 119848535 [SLC1A7]) (relation type not given)
- GRM1/GRM5 -> 119855696 [GNAQ]; GNAS
- 119855696 [GNAQ] -> PLCB1 group (PLCB1, PLCB4, PLCB2, PLCB3)
- PLCB1 group is linked to PRKCA/PRKCB/PRKCG via Diacylglycerol
- GNAS -> ADCY1 group (ADCY1, ADCY2, ADCY3, ADCY5, ADCY6, ADCY7, ADCY8, ADCY9, ADCY4)
- ADCY1 group is linked to PRKACB group (PRKACB, 119845780 [PKA], 119845833 [PKA], 119845878 [PKA]) via 3',5'-Cyclic AMP
- GRM2 group -> GNB5 group (GNB5, GNAI3, GNAI2, GNAO1, GNB1, GNB2, GNB3, GNG3, GNG4, GNG5, GNG7, GNG10, GNGT2, GNG13, GNG2, GNG12, GNG8, 119855839 [GNAI], 119845753 [GNG12])
- GNB5 group -| ADCY2 group (ADCY1, ADCY2, ADCY3, ADCY5, ADCY6, ADCY7, ADCY8, ADCY9, ADCY4, GABRR1, GABRR2, GABRR3)
- Calcium cation/Sodium cation is linked to GRIN3A group (relation type not given)
- Sodium cation is linked to GRIA1 group (relation type not given)
- L-Adrenaline/L-Noradrenaline is linked to ADRA1D/ADRA1B/ADRA1A, ADRB1/ADRB2, ADRA2A group (ADRA2A, ADRA2B, ADRA2C, 122455350 [ADRA2A]) and SLC6A2 (relation type not given)
- ADRA1D/ADRA1B/ADRA1A -> GNA11/119855696 [GNAQ]
- GNA11/119855696 [GNAQ] -> PLCB1 group
- ADRA2A group -> GNB5 group
- GNB5 group -| ADCY1 group
- ADRB1/ADRB2 -> GNAS
- L-Adrenaline/L-Noradrenaline is linked to SLC18A1/SLC18A2 (relation type not given)
- Sodium cation/Calcium cation is linked to GRIK1 group (relation type not given)
- L-Glutamate is linked to SLC17A7/SLC17A6/SLC17A8 (relation type not given)
- Histamine is linked to HRH1, HRH2/119855100 [HRH2] and HRH3/HRH4/119841055 [HRH3] (relation type not given)
- HRH3/HRH4/119841055 [HRH3] -> GNB5 group
- HRH2/119855100 [HRH2] -> GNAS
- HRH1 -> GNA11/119855696 [GNAQ]
- Histamine is linked to SLC18A1/SLC18A2 (relation type not given)
- 4-Aminobutanoate is linked to GABBR1/GABBR2, GABRR1 group (GABRR1, GABRR2, GABRR3, GABRA4, GABRA2, GABRA5, GABRA6, GABRA1, GABRA3, GABRB3, GABRB1, GABRB2, GABRD, GABRG3, GABRG1, GABRG2, GABRP, GABRQ, 119861248 [GABRE], 119859252 [GABRP]) and SLC6A1 group (SLC6A1, SLC6A11, 119863292 [SLC6A1], 119856421 [SLC6A12], 119846122 [SLC6A13]) (relation type not given)
- GABBR1/GABBR2 -> GNB5 group
- Glycine is linked to GLRA1/GLRB/GLRA3 and SLC6A5/SLC6A9 (relation type not given)
- Cl- is linked to GLRA1/GLRB/GLRA3 (relation type not given)
- 4-Aminobutanoate is linked to SLC32A1/119852972 [SLC32A] (relation type not given)
- ATP/ADP/UTP is linked to P2RY1 group (P2RY1, P2RY2, P2RY4, P2RY6, P2RY11, 119857916 [P2RY1], 122456189 [P2RY1], 119844331 [P2RY2]) (relation type not given)
- P2RY1 group -> GNA11/119855696 [GNAQ]
- ATP is linked to P2RY11 (relation type not given)
- P2RY11 -> GNAS
- Acetylcholine is linked to CHRM1/CHRM3/CHRM5, CHRM2/CHRM4 and CHRNA3 group (CHRNA3, CHRNA4, CHRNA7, CHRNB2, CHRNB4, CHRNA6, 119855826 [CHRNA7]) (relation type not given)
- CHRM2/CHRM4 -> GNB5 group
- CHRM1/CHRM3/CHRM5 -> GNA11/119855696 [GNAQ]
- Glycine is linked to SLC32A1/119852972 [SLC32A] (relation type not given)
- ADP/UDP-glucose is linked to P2RY13/P2RY12/P2RY14 (relation type not given)
- P2RY13/P2RY12/P2RY14 -> GNB5 group
- ATP is linked to P2RX2 group (P2RX2, P2RX1, P2RX3, P2RX4, P2RX5, 119857766 [P2RX3]) (relation type not given)
- ATP is linked to ADORA1/ADORA3 (relation type not given)
- ADORA1/ADORA3 -> GNAS
- Adenosine is linked to ADORA2A/ADORA2B/119847989 [ADORA2A] (relation type not given)
- ADORA2A/ADORA2B/119847989 [ADORA2A] -> GNB5 group
- Sodium cation/Calcium cation is linked to P2RX2 group (relation type not given)
- ACHE/119842649 [ACHE]/119842914 [ACHE] is linked to CHAT via Choline
- CHAT is linked to SLC18A3 via Acetylcholine
- Sodium cation/Calcium cation is linked to CHRNA3 group (relation type not given)
- POMC -> MC3R/MC4R
- MC3R/MC4R -> GNAS
- ATP is linked to SLC17A9 (relation type not given)
- Dopamine is linked to DRD1, DRD5/119848567 [DRD5] and DRD2 group (DRD2, DRD3, DRD4, 119857461 [DRD4]) (relation type not given)
- DRD1 -> 119855696 [GNAQ]
- DRD2 group -> GNB5 group
- GNB5 group -| ADCY5
- DRD5/119848567 [DRD5] -> GNAL/GNAS
- GNAL/GNAS -> ADCY5
- ADCY5 is linked to PRKACB group via 3',5'-Cyclic AMP
- Dopamine is linked to SLC18A1/SLC18A2 (relation type not given)
- AGRP -| MC3R/MC4R
- POMC -> OGFR group (OGFR, OGFRL1, OPRD1, OPRK1, OPRL1, OPRM1)
- OGFR group -> GNB5 group
- PDYN -> OGFR group
- PENK -> OGFR group
- PNOC -> OGFR group
- TAC1 -> TACR1
- TACR1 -> GNA11/119855696 [GNAQ]
- Serotonin is linked to HTR2A/HTR2B/HTR2C, HTR4 group (HTR4, HTR6, HTR7, 119854781 [HTR7]), HTR1F group (HTR1F, HTR1E, HTR1B, HTR1A, HTR5A, 119863141 [HTR5]), HTR3B/HTR3A/119842706 [HTR3] and SLC6A4/119843664 [SLC6A4] (relation type not given)
- HTR1F group -> GNB5 group
- HTR4 group -> GNAS
- HTR2A/HTR2B/HTR2C -> GNA11/119855696 [GNAQ]
- TAC1 -> TACR2
- TACR2 -> GNA11/119855696 [GNAQ]
- TAC3 -> TACR3
- TACR3 -> GNA11/119855696 [GNAQ]
- Sodium cation is linked to HTR3B/HTR3A/119842706 [HTR3] (relation type not given)
- Serotonin is linked to SLC18A1/SLC18A2 (relation type not given)

## Genes
- CHAT (119858801): choline O-acetyltransferase [K00623; EC 2.3.1.6]
- 119842649: acetylcholinesterase-like [K01049; EC 3.1.1.7]
- 119842914: acetylcholinesterase-like [K01049; EC 3.1.1.7]
- ACHE (119849364): acetylcholinesterase isoform X3 [K01049; EC 3.1.1.7]
- PRKCA (119842981): protein kinase C alpha type isoform X2 [K02677; EC 2.7.11.13]
- CHRM1 (119858971): muscarinic acetylcholine receptor M1 [K04129]
- CHRM2 (119850050): muscarinic acetylcholine receptor M2 [K04130]
- CHRM3 (119854096): muscarinic acetylcholine receptor M3 isoform X1 [K04131]
- CHRM4 (119857724): muscarinic acetylcholine receptor M4 isoform X1 [K04132]
- CHRM5 (119856985): muscarinic acetylcholine receptor M5 [K04133]
- ADRA1A (119848698): alpha-1A adrenergic receptor [K04135]
- ADRA1B (119860242): alpha-1B adrenergic receptor [K04136]
- ADRA1D (119854861): alpha-1D adrenergic receptor [K04137]
- ADRA2A (119859554): alpha-2A adrenergic receptor [K04138]
- 122455350: alpha-2Da adrenergic receptor-like [K04138]
- ADRA2B (119848659): alpha-2B adrenergic receptor [K04139]
- ADRA2C (119855243): alpha-2C adrenergic receptor [K04140]
- ADRB1 (119858667): beta-1 adrenergic receptor [K04141]
- ADRB2 (119860495): beta-2 adrenergic receptor isoform X1 [K04142]
- DRD1 (119860226): D(1A) dopamine receptor [K04144]
- DRD2 (119846794): D(2) dopamine receptor [K04145]
- DRD3 (119861431): D(3) dopamine receptor [K04146]
- 119857461: LOW QUALITY PROTEIN: D(4) dopamine receptor-like [K04147]
- DRD4 (119858059): D(4) dopamine receptor [K04147]
- HRH1 (119859087): histamine H1 receptor [K04149]
- 119855100: octopamine receptor-like [K04150]
- HRH2 (119860802): histamine H2 receptor isoform X1 [K04150]
- 119841055: histamine H3 receptor-like [K04151]
- HRH3 (119842028): histamine H3 receptor [K04151]
- HRH4 (119851085): histamine H4 receptor [K04151]
- HTR1F (119850082): 5-hydroxytryptamine receptor 1F [K04153]
- HTR1E (119853400): 5-hydroxytryptamine receptor 1E [K04153]
- HTR1B (119854080): 5-hydroxytryptamine receptor 1B [K04153]
- HTR1A (119855905): 5-hydroxytryptamine receptor 1A [K04153]
- HTR2A (119858850): 5-hydroxytryptamine receptor 2A isoform X1 [K04157]
- HTR2B (119861071): 5-hydroxytryptamine receptor 2B [K04157]
- HTR2C (119861351): 5-hydroxytryptamine receptor 2C isoform X1 [K04157]
- HTR4 (119859680): 5-hydroxytryptamine receptor 4 [K04160]
- HTR5A (119850394): 5-hydroxytryptamine receptor 5A [K04161]
- 119863141: 5-hydroxytryptamine receptor 5B-like [K04161]
- HTR6 (119845173): 5-hydroxytryptamine receptor 6 [K04162]
- 119854781: 5-hydroxytryptamine receptor 7-like [K04163]
- HTR7 (119858798): 5-hydroxytryptamine receptor 7 isoform X1 [K04163]
- MC3R (119841820): melanocortin receptor 3 [K04201]
- MC4R (119851371): melanocortin receptor 4 [K04202]
- OPRD1 (119845541): LOW QUALITY PROTEIN: delta-type opioid receptor [K04213]
- OPRK1 (119852242): kappa-type opioid receptor [K04214]
- OPRM1 (119853808): mu-type opioid receptor [K04215]
- OPRL1 (119842405): nociceptin receptor isoform X1 [K04216]
- TACR1 (119848812): substance-P receptor [K04222]
- TACR2 (119859008): LOW QUALITY PROTEIN: substance-K receptor [K04223]
- TACR3 (119854751): neuromedin-K receptor [K04224]
- ADORA1 (119846374): adenosine receptor A1 [K04265]
- ADORA2A (119843531): adenosine receptor A2a [K04266]
- 119847989: adenosine receptor A1-like [K04266]
- ADORA2B (119844457): adenosine receptor A2b [K04267]
- ADORA3 (119846437): LOW QUALITY PROTEIN: adenosine receptor A3 [K04268]
- 119844331: P2Y purinoceptor 2-like [K04269]
- P2RY2 (119863528): P2Y purinoceptor 2 isoform X1 [K04269]
- 119857916: LOW QUALITY PROTEIN: P2Y purinoceptor 1-like [K04270]
- P2RY1 (119861835): P2Y purinoceptor 1 [K04270]
- 122456189: P2Y purinoceptor 1-like [K04270]
- P2RY4 (119861458): P2Y purinoceptor 4 [K04271]
- P2RY6 (119850123): P2Y purinoceptor 6 [K04272]
- P2RY12 (119861099): P2Y purinoceptor 12 [K04298]
- P2RY14 (119861098): P2Y purinoceptor 14 [K04299]
- 119845780: cAMP-dependent protein kinase catalytic subunit alpha-like [K04345; EC 2.7.11.11]
- 119845833: LOW QUALITY PROTEIN: cAMP-dependent protein kinase catalytic subunit alpha-like [K04345; EC 2.7.11.11]
- 119845878: cAMP-dependent protein kinase catalytic subunit alpha isoform X1 [K04345; EC 2.7.11.11]
- PRKACB (119860147): cAMP-dependent protein kinase catalytic subunit beta isoform X1 [K04345; EC 2.7.11.11]
- 119845753: guanine nucleotide-binding protein G(I)/G(S)/G(O) subunit gamma-7-like [K04347]
- GNG12 (119860791): guanine nucleotide-binding protein G(I)/G(S)/G(O) subunit gamma-12 [K04347]
- GNAO1 (119841084): guanine nucleotide-binding protein G(o) subunit alpha [K04534]
- GNB1 (119844967): guanine nucleotide-binding protein G(I)/G(S)/G(T) subunit beta-1 [K04536]
- GNB2 (119849306): guanine nucleotide-binding protein G(I)/G(S)/G(T) subunit beta-2 [K04537]
- GNB5 (119862880): guanine nucleotide-binding protein subunit beta-5 [K04539]
- GNG3 (119859371): guanine nucleotide-binding protein G(I)/G(S)/G(O) subunit gamma-3 [K04540]
- GNG4 (119853183): guanine nucleotide-binding protein G(I)/G(S)/G(O) subunit gamma-4 [K04541]
- GNG5 (119860450): guanine nucleotide-binding protein G(I)/G(S)/G(O) subunit gamma-5 [K04542]
- GNG7 (119848235): guanine nucleotide-binding protein G(I)/G(S)/G(O) subunit gamma-7 [K04543]
- GNG8 (119847312): guanine nucleotide-binding protein G(I)/G(S)/G(O) subunit gamma-8 [K04544]
- GNG10 (119856115): guanine nucleotide-binding protein G(I)/G(S)/G(O) subunit gamma-10 [K04545]
- GNG13 (119862318): guanine nucleotide-binding protein G(I)/G(S)/G(O) subunit gamma-13 [K04547]
- GNGT2 (119849024): guanine nucleotide-binding protein G(I)/G(S)/G(O) subunit gamma-T2 [K04549]
- GRM1 (119853891): metabotropic glutamate receptor 1 isoform X1 [K04603]
- GRM5 (119845698): metabotropic glutamate receptor 5 isoform X1 [K04604]
- GRM2 (119859391): metabotropic glutamate receptor 2 [K04605]
- GRM3 (119849799): metabotropic glutamate receptor 3 [K04606]
- GRM4 (119846512): metabotropic glutamate receptor 4 isoform X1 [K04607]
- GRM6 (119847044): metabotropic glutamate receptor 6 [K04608]
- GRM7 (119859088): metabotropic glutamate receptor 7 isoform X3 [K04609]
- GRM8 (119848935): metabotropic glutamate receptor 8 [K04610]
- GABBR1 (119842462): gamma-aminobutyric acid type B receptor subunit 1 isoform X2 [K04615]
- GABBR2 (119852147): gamma-aminobutyric acid type B receptor subunit 2 isoform X1 [K04615]
- GNAI3 (119846392): guanine nucleotide-binding protein G(i) subunit alpha [K04630]
- 119855839: guanine nucleotide-binding protein G(i) subunit alpha [K04630]
- GNAI2 (119858389): guanine nucleotide-binding protein G(i) subunit alpha [K04630]
- GNAS (119841853): guanine nucleotide-binding protein G(s) subunit alpha [K04632]
- GNAL (119851793): guanine nucleotide-binding protein G(olf) subunit alpha [K04633]
- 119855696: guanine nucleotide-binding protein G(q) subunit alpha [K04634]
- GNA11 (119848260): guanine nucleotide-binding protein subunit alpha-11 [K04635]
- CHRNA3 (119863020): neuronal acetylcholine receptor subunit alpha-3 [K04805]
- CHRNA4 (119841886): neuronal acetylcholine receptor subunit alpha-4 isoform X1 [K04806]
- CHRNA6 (119855794): neuronal acetylcholine receptor subunit alpha-6 isoform X1 [K04808]
- 119855826: LOW QUALITY PROTEIN: neuronal acetylcholine receptor subunit alpha-7-like [K04809]
- CHRNA7 (119863045): CHRNA7-FAM7A fusion protein [K04809]
- CHRNB2 (119848139): neuronal acetylcholine receptor subunit beta-2 isoform X1 [K04813]
- CHRNB4 (119862466): neuronal acetylcholine receptor subunit beta-4 [K04815]
- 119842706: 5-hydroxytryptamine receptor 3 [K04819]
- HTR3B (119846587): 5-hydroxytryptamine receptor 3 [K04819]
- HTR3A (119846678): 5-hydroxytryptamine receptor 3 [K04819]
- SLC6A1 (119859134): solute carrier family 6 (neurotransmitter transporter, GABA) member 1 [K05034]
- 119863292: solute carrier family 6 (neurotransmitter transporter, GABA) member 1 [K05034]
- SLC6A2 (119841325): solute carrier family 6 (neurotransmitter transporter, noradrenalin) member 2 [K05035]
- 119843664: solute carrier family 6 (neurotransmitter transporter, serotonin) member 4 [K05037]
- SLC6A4 (119844560): solute carrier family 6 (neurotransmitter transporter, serotonin) member 4 [K05037]
- SLC6A5 (119857777): solute carrier family 6 (neurotransmitter transporter, glycine) member 5/9 [K05038]
- SLC6A9 (119860336): solute carrier family 6 (neurotransmitter transporter, glycine) member 5/9 [K05038]
- SLC6A11 (119859174): solute carrier family 6 (neurotransmitter transporter, GABA) member 11 [K05044]
- 119856421: solute carrier family 6 (neurotransmitter transporter, betaine/GABA) member 12 [K05045]
- 119846122: solute carrier family 6 (neurotransmitter transporter, GABA) member 13 [K05046]
- GABRA4 (119854651): gamma-aminobutyric acid receptor subunit alpha-4 isoform X1 [K05175]
- GABRA2 (119855014): gamma-aminobutyric acid receptor subunit alpha-2 isoform X1 [K05175]
- GABRA5 (119857785): gamma-aminobutyric acid receptor subunit alpha-5 [K05175]
- GABRA6 (119860036): gamma-aminobutyric acid receptor subunit alpha-6 isoform X1 [K05175]
- GABRA1 (119860693): gamma-aminobutyric acid receptor subunit alpha-1 [K05175]
- GABRA3 (119861818): gamma-aminobutyric acid receptor subunit alpha-3 isoform X2 [K05175]
- GABRB3 (119849828): gamma-aminobutyric acid receptor subunit beta-3 isoform X1 [K05181]
- GABRB1 (119854701): gamma-aminobutyric acid receptor subunit beta-1 [K05181]
- GABRB2 (119860546): gamma-aminobutyric acid receptor subunit beta-2 isoform X1 [K05181]
- GABRD (119845129): gamma-aminobutyric acid receptor subunit delta [K05184]
- 119861248: gamma-aminobutyric acid receptor subunit gamma-4 isoform X1 [K05185]
- GABRG3 (119849734): gamma-aminobutyric acid receptor subunit gamma-3 isoform X1 [K05186]
- GABRG1 (119854591): gamma-aminobutyric acid receptor subunit gamma-1 isoform X1 [K05186]
- GABRG2 (119860638): gamma-aminobutyric acid receptor subunit gamma-2 isoform X1 [K05186]
- 119859252: gamma-aminobutyric acid receptor subunit pi-like [K05189]
- GABRP (119860215): gamma-aminobutyric acid receptor subunit pi [K05189]
- GABRR1 (119852756): gamma-aminobutyric acid receptor subunit rho-1 isoform X2 [K05190]
- GABRR2 (119853172): gamma-aminobutyric acid receptor subunit rho-2 isoform X1 [K05190]
- GABRR3 (119861759): LOW QUALITY PROTEIN: gamma-aminobutyric acid receptor subunit rho-3 [K05190]
- GABRQ (119861277): gamma-aminobutyric acid receptor subunit theta [K05192]
- GLRA1 (119860221): glycine receptor subunit alpha-1 [K05193]
- GLRA3 (119855236): glycine receptor subunit alpha-3 isoform X1 [K05195]
- GLRB (119855273): glycine receptor subunit beta isoform X1 [K05196]
- GRIA1 (119860078): glutamate receptor 1 isoform X1 [K05197]
- GRIA2 (119855272): glutamate receptor 2 isoform X1 [K05198]
- GRIA3 (119861112): glutamate receptor 3 isoform X2 [K05199]
- GRIA4 (119858360): glutamate receptor 4 isoform X3 [K05200]
- GRIK1 (119861115): glutamate receptor ionotropic, kainate 1 isoform X2 [K05201]
- GRIK2 (119853121): glutamate receptor ionotropic, kainate 2 isoform X2 [K05202]
- GRIK3 (119845472): glutamate receptor ionotropic, kainate 3 isoform X1 [K05203]
- GRIK4 (119846595): glutamate receptor ionotropic, kainate 4 isoform X1 [K05204]
- GRIK5 (119847732): glutamate receptor ionotropic, kainate 5 isoform X1 [K05205]
- GRIN1 (119844151): glutamate receptor ionotropic, NMDA 1 isoform X1 [K05208]
- GRIN2A (119862300): glutamate receptor ionotropic, NMDA 2A isoform X1 [K05209]
- GRIN2B (119849725): glutamate receptor ionotropic, NMDA 2B [K05210]
- GRIN2C (119843196): glutamate receptor ionotropic, NMDA 2C isoform X1 [K05211]
- GRIN2D (119846878): glutamate receptor ionotropic, NMDA 2D [K05212]
- GRIN3A (119856416): glutamate receptor ionotropic, NMDA 3A isoform X1 [K05213]
- GRIN3B (119848304): glutamate receptor ionotropic, NMDA 3B isoform X1 [K05214]
- P2RX1 (119844552): LOW QUALITY PROTEIN: P2X purinoceptor 1 [K05215]
- P2RX2 (119843744): P2X purinoceptor 2 [K05216]
- P2RX3 (119857217): P2X purinoceptor 3 isoform X1 [K05217]
- 119857766: bone marrow proteoglycan-like [K05217]
- P2RX4 (119843713): P2X purinoceptor 4 isoform X1 [K05218]
- P2RX5 (119844620): P2X purinoceptor 5 isoform X1 [K05219]
- POMC (119853165): pro-opiomelanocortin [K05228]
- AGRP (119841219): agouti related protein [K05231]
- TAC1 (119852262): protachykinin-1 isoform X1 [K05239]
- TAC3 (119845916): tachykinin-3 [K05240]
- SLC1A1 (119855870): solute carrier family 1 (neuronal/epithelial high affinity glutamate transporter), member 1 [K05612]
- 119847165: solute carrier family 1 (glial high affinity glutamate transporter), member 2 [K05613]
- SLC1A2 (119856945): solute carrier family 1 (glial high affinity glutamate transporter), member 2 [K05613]
- SLC1A3 (119855902): solute carrier family 1 (glial high affinity glutamate transporter), member 3 [K05614]
- 119848414: solute carrier family 1 (high affinity glutamate/aspartate transporter), member 6 [K05617]
- 119848535: solute carrier family 1 (glutamate transporter), member 7 [K05618]
- SLC1A7 (119859624): solute carrier family 1 (glutamate transporter), member 7 [K05618]
- 119848567: D(1) dopamine receptor-like [K05840]
- DRD5 (119854695): D(1B) dopamine receptor [K05840]
- PLCB1 (119853562): 1-phosphatidylinositol 4,5-bisphosphate phosphodiesterase beta-1 isoform X1 [K05858; EC 3.1.4.11]
- PLCB4 (119853782): LOW QUALITY PROTEIN: 1-phosphatidylinositol 4,5-bisphosphate phosphodiesterase beta-4 [K05858; EC 3.1.4.11]
- PLCB2 (119857256): 1-phosphatidylinositol 4,5-bisphosphate phosphodiesterase beta-2 isoform X1 [K05858; EC 3.1.4.11]
- PLCB3 (119858763): LOW QUALITY PROTEIN: 1-phosphatidylinositol 4,5-bisphosphate phosphodiesterase beta-3 [K05858; EC 3.1.4.11]
- GNB3 (119853557): guanine nucleotide-binding protein G(I)/G(S)/G(T) subunit beta-3 [K07825]
- GNG2 (119857505): guanine nucleotide-binding protein G(I)/G(S)/G(O) subunit gamma-2 [K07826]
- ADCY1 (119851996): adenylate cyclase type 1 isoform X1 [K08041; EC 4.6.1.1]
- ADCY2 (119851129): adenylate cyclase type 2 isoform X1 [K08042; EC 4.6.1.1]
- ADCY3 (119852477): adenylate cyclase type 3 isoform X1 [K08043; EC 4.6.1.1]
- ADCY4 (119841869): adenylate cyclase type 4 [K08044; EC 4.6.1.1]
- ADCY5 (119863244): adenylate cyclase type 5 [K08045; EC 4.6.1.1]
- ADCY6 (119845889): adenylate cyclase type 6 [K08046; EC 4.6.1.1]
- ADCY7 (119841199): adenylate cyclase type 7 isoform X3 [K08047; EC 4.6.1.1]
- ADCY8 (119851950): adenylate cyclase type 8 isoform X1 [K08048; EC 4.6.1.1]
- ADCY9 (119862420): adenylate cyclase type 9 isoform X1 [K08049; EC 4.6.1.1]
- SLC18A1 (119848563): MFS transporter, DHA1 family, solute carrier family 18 (vesicular amine transporter), member A1/2 [K08155]
- SLC18A2 (119859076): MFS transporter, DHA1 family, solute carrier family 18 (vesicular amine transporter), member A1/2 [K08155]
- P2RY11 (119845746): P2Y purinoceptor 11 [K08387]
- P2RY13 (119861097): P2Y purinoceptor 13 [K08388]
- SLC17A7 (119847493): MFS transporter, ACS family, solute carrier family 17 (sodium-dependent inorganic phosphate cotransporter), member 6/7/8 [K12302]
- SLC17A6 (119857966): MFS transporter, ACS family, solute carrier family 17 (sodium-dependent inorganic phosphate cotransporter), member 6/7/8 [K12302]
- SLC17A8 (119860789): MFS transporter, ACS family, solute carrier family 17 (sodium-dependent inorganic phosphate cotransporter), member 6/7/8 [K12302]
- SLC17A9 (119842232): MFS transporter, ACS family, solute carrier family 17 (sodium-dependent inorganic phosphate cotransporter), member 9 [K12303]
- 119843800: high-affinity choline transporter 1-like [K14387]
- SLC18A3 (119858736): MFS transporter, DHA1 family, solute carrier family 18 (vesicular acetylcholine transporter), member A3 [K14636]
- SLC32A1 (119841560): solute carrier family 32 (vesicular inhibitory amino acid transporter) [K15015]
- 119852972: solute carrier family 32 (vesicular inhibitory amino acid transporter) [K15015]
- PDYN (119841864): LOW QUALITY PROTEIN: proenkephalin-B [K15840]
- PENK (119851427): proenkephalin-A isoform X2 [K18832]
- PRKCB (119862602): protein kinase C beta type isoform X1 [K19662; EC 2.7.11.13]
- PRKCG (119847377): protein kinase C gamma type [K19663; EC 2.7.11.13]
- PNOC (119852517): prepronociceptin [K25696]
- OGFR (119842305): opioid growth factor receptor [K27951]
- OGFRL1 (119853973): opioid growth factor receptor [K27951]

The pathway described above: Neuroactive ligand signaling - Dermochelys coriacea (leatherback sea turtle)
KEGG pathway dcc04082
Class: Environmental Information Processing > Signaling molecules and interaction
